MapMan bin: Amino acid metabolism > biosynthesis > pyruvate family > pyruvate-derived amino acids > leucine > isopropylmalate isomerase heterodimer > large subunit
Species: Zostera marina
Database: MapMan bin assignment (PLAZA 5.0)
Identifier: 4.1.3.2.5.2.1
Parent bin: Amino acid metabolism > biosynthesis > pyruvate family > pyruvate-derived amino acids > leucine > isopropylmalate isomerase heterodimer

Genes assigned to this bin (1):
- Zosma01g34840
